4-aminobutanoate degradation in Eremothecium gossypii ATCC 10895

Class: Amino-acid degradation. Proteins placed by automatic annotation (unreviewed entries).

Member: succinate-semialdehyde dehydrogenase (NAD(+)) (EC 1.2.1.24); succinate-semialdehyde dehydrogenase [NAD(P)(+)] (EC 1.2.1.16); succinate-semialdehyde dehydrogenase (NADP(+)) (EC 1.2.1.79). Genes: AGOS_AER007W (Q757K5)
  succinate semialdehyde + NAD(+) + H2O = succinate + NADH + 2 H(+) [RHEA:13217]
  succinate semialdehyde + NADP(+) + H2O = succinate + NADPH + 2 H(+) [RHEA:13213]
